L-methionine biosynthesis via salvage pathway in Gleimia coleocanis DSM 15436

Class: Amino-acid biosynthesis. Proteins placed by automatic annotation (unreviewed entries).

Other members. Genes: mtnN (HMPREF0044_0070, C0VY30)
